EMBL GEMs Gordonia rhizosphera NBRC 16068, a genome-scale metabolic model of Gordonia rhizosphera NBRC 16068: subsystems with one or two reactions
The model file names no subsystems; reactions are grouped by the subsystem or pathway that their identifiers have in BiGG, VMH, KEGG or MetaCyc, so a group may be only a fragment of its pathway.

Benzoate degradation
- Coenzyme A + 3-Oxoadipyl-CoA → Acetyl-CoA + Succinyl-CoA in the cytosol. 3-oxoadipyl-CoA thiolase (EC 2.3.1.174), encoded by WP_006329927.1 or WP_006333572.1 or WP_006337537.1 or WP_006339098.1.

Urea cycle and metabolism of amino groups
- 4-Aminobutanal + H2O + Nicotinamide adenine dinucleotide phosphate → 4-Aminobutanoate + 2 H+ + Nicotinamide adenine dinucleotide phosphate - reduced in the cytosol. 4-Aminobutyraldehyde:NAD+ oxidoreductase (EC 1.2.1.3), encoded by WP_006329508.1.

Aminosugars metabolism
- N-Acetyl-D-glucosamine 6-phosphate ⇌ N-Acetyl-D-glucosamine 1-phosphate in the cytosol. Phosphoacetylglucosamine mutase (EC 5.4.2.3), encoded by WP_006332186.1.

Carbohydrate Metabolism
- (S)-2-Acetolactate + H+ → CO2 + R Acetoin in the cytosol. Acetolactate decarboxylase (EC 4.1.1.5), no gene assigned.

Pyruvate Met
- Acetyl phosphate + H2O → Acetate + H+ + Phosphate in the cytosol. Acylphosphatase (2) (EC 3.6.1.7), encoded by WP_006330190.1.

Purine synthesis
- Adenosine + GTP → AMP + GDP + H+ in the cytosol. Adenosine kinase, encoded by WP_006333229.1.
- Adenosine + DGTP → AMP + DGDP + H+ in the cytosol. Adenosine kinase, encoded by WP_006333229.1.

Thiamine metabolism
- 5-amino-1-(5-phospho-D-ribosyl)imidazole + 2 H+ → 4-Amino-5-hydroxymethyl-2-methylpyrimidine + Glycolaldehyde + Phosphate in the cytosol. 4 amino 5 hydroxymethyl 2 methylpyrimidine synthetase, encoded by WP_006336148.1.

IMP Biosynthesis
- 5-amino-1-(5-phospho-D-ribosyl)imidazole + CO2 ⇌ 5-amino-1-(5-phospho-D-ribosyl)imidazole-4-carboxylate + H+ in the cytosol. Phosphoribosylaminoimidazole carboxylase (EC 4.1.1.21), encoded by WP_006329746.1 and WP_083877159.1.

Glycerolipid metabolism
- D-Glyceraldehyde + H+ + Nicotinamide adenine dinucleotide phosphate - reduced → Glycerol + Nicotinamide adenine dinucleotide phosphate in the cytosol. Alcohol dehydrogenase  glycerol  NADP (EC 1.1.1.72), encoded by WP_006332108.1.
- D-Glyceraldehyde + H2O + Nicotinamide adenine dinucleotide → (R)-Glycerate + 2 H+ + Nicotinamide adenine dinucleotide - reduced in the cytosol. D-Glyceraldehyde dehydrogenase (EC 1.2.1.3), encoded by WP_006329508.1 or WP_006335175.1 or WP_006336670.1.

Tryptophan metabolism
- H2O + Nicotinamide adenine dinucleotide + Indole 3 acetaldehyde → 2 H+ + Nicotinamide adenine dinucleotide - reduced + Indole 3 acetate in the cytosol. Aldehyde dehydrogenase (indole-3-acetaldehyde, NAD) (EC 1.2.1.3), encoded by WP_006336670.1.
- 2-Oxoglutarate + L-Tryptophan ⇌ L-Glutamate + Indolepyruvate in the cytosol. Tryptophan transaminase (EC 2.6.1.27), encoded by WP_051998902.1 or WP_051998928.1.

Ubiquinone Biosynthesis
- 2-Demethylmenaquinone 8 + S-Adenosyl-L-methionine + H+ → S-Adenosyl-L-homocysteine + Menaquinol 8 in the cytosol. S-adenosylmethione:2-demthylmenaquinone methyltransferase (menaquinone 8), encoded by WP_040530263.1.

Urea cycle/amino group metabolism
- L-Arginine + H2O → Ornithine + Urea in the cytosol. Arginase (EC 3.5.3.1), encoded by WP_006334625.1.

Glycine, serine and threonine metabolism
- Betaine aldehyde + H2O + Nicotinamide adenine dinucleotide → Glycine betaine + 2 H+ + Nicotinamide adenine dinucleotide - reduced in the cytosol. Betaine-aldehyde dehydrogenase (EC 1.2.1.8), encoded by WP_006330056.1 or WP_040531751.1.
- Glycine + H+ + Lipoylprotein → CO2 + S Aminomethyldihydrolipoylprotein in the cytosol. Glycine-cleavage complex (EC 1.4.4.2), encoded by WP_006333312.1.

Alternate Carbon and Nitrogen source, Amines and Polyamines Metabolism
- Betaine aldehyde + H2O + Nicotinamide adenine dinucleotide phosphate → Glycine betaine + 2 H+ + Nicotinamide adenine dinucleotide phosphate - reduced in the cytosol. Betaine-aldehyde dehydrogenase (EC 1.2.1.8), encoded by WP_006330056.1 or WP_040531751.1.
- H2O + Choline sulfate → Choline + H+ + Sulfate in the cytosol. CHOLINE-SULFATASE-RXN (EC 3.1.6.6), encoded by WP_006334763.1.

Methanogenesis
- H2O + 2 Ferredoxin (oxidized) 2[4Fe-4S] + Carbon monoxide → CO2 + 2 H+ + 2 Ferredoxin (reduced) 2[4Fe-4S] in the cytosol. CODH2r, encoded by WP_006337626.1 and WP_006337627.1 and WP_006337646.1.

Folate biosynthesis
- Dihydroneopterin → Glycolaldehyde + 2 Amino 4 hydroxy 6 hydroxymethyl 7 8 dihydropteridine in the cytosol. Dihydroneopterin aldolase, no gene assigned.
- 4-Aminobenzoate + 2 Amino 4 hydroxy 6 hydroxymethyl 7 8 dihydropteridine → Dihydropteroate + H2O in the cytosol. Dihydropteroate synthase, encoded by WP_085948737.1.

UTP/CTP de novo Synthesis
- (S)-Dihydroorotate + Menaquinone 6 ⇌ Orotate + Menaquinol 6 in the cytosol. DHORD3 (EC 1.3.3.1), encoded by WP_006332975.1.

Phenylacetyl-CoA pathway
- Coenzyme A + 2 H2O + 1,2-Dihydroxy-1,2-dihydrophenylacetyl-CoA → (3S)-3-Hydroxyadipyl-CoA + Acetyl-CoA + H+ + H2 in the cytosol. 1,2-Dihydroxy-1,2-dihydrophenylacetyl-CoA Hydratase/Isomerase/Ketothiolase complex, encoded by WP_006333572.1 and WP_006336574.1 and WP_006336579.1.

Riboflavin metabolism
- GTP + 3 H2O → Formate + 2 H+ + Diphosphate + 2 5 Diamino 6 hydroxy 4 5 phosphoribosylamino pyrimidine in the cytosol. GTP cyclohydrolase II, encoded by WP_006331404.1 or WP_006332787.1 or WP_006334284.1 or WP_051998834.1.
- H+ + H2O + 2 5 Diamino 6 hydroxy 4 5 phosphoribosylamino pyrimidine → 5-Amino-6-(5'-phosphoribosylamino)uracil + Ammonium in the cytosol. Diaminohydroxyphosphoribosylaminopyrimidine deaminase, encoded by WP_006332900.1.

Methane metabolism
- Formate + Nicotinamide adenine dinucleotide → CO2 + Nicotinamide adenine dinucleotide - reduced in the cytosol. Formate dehydrogenase (EC 1.2.1.2), encoded by WP_006337856.1 and WP_006337857.1.

Wood Ljungadhl Pathway
- CO2 + H+ + Ferredoxin (reduced form 4:2) → Formate + Ferredoxin (oxidized form 4:2) in the cytosol. Formate Dehydrogenase(Ferredoxin dependent), encoded by WP_006339402.1 or WP_040529535.1.

Photosynthesis
- H+ + Nicotinamide adenine dinucleotide phosphate + 2 Reduced ferredoxin ⇌ Nicotinamide adenine dinucleotide phosphate - reduced + 2 Oxidized ferredoxin in the cytosol. Ferredoxin---NADP+ reductase (EC 1.18.1.2), no gene assigned.
- H+ + Nicotinamide adenine dinucleotide phosphate - reduced + 0.5 O2 → H2O + Nicotinamide adenine dinucleotide phosphate in the cytosol. Mehler reaction (EC 1.6.3.2), encoded by WP_051998780.1.

One carbon pool by folate
- 5,6,7,8-Tetrahydrofolate + S Aminomethyldihydrolipoylprotein → 5,10-Methylenetetrahydrofolate + Ammonium + Dihydrolipolprotein in the cytosol. Glycine cleavage complex (EC 2.1.2.10), encoded by WP_006337854.1 or WP_040529553.1 or (WP_006335534.1 and WP_006337854.1).

Membrane Metabolism
- 5 L Glutamyl L alanine → L-Alanine + 5-Oxoproline in the cytosol. GGLUCT2, no gene assigned.

Glyoxylate Metabolism
- Glyoxylate + H+ + Nicotinamide adenine dinucleotide - reduced → Glycolate + Nicotinamide adenine dinucleotide in the cytosol. Glycolate dehydrogenase (NAD) (EC 1.1.1.79), encoded by WP_006339375.1.
- Glyoxylate + H+ + Nicotinamide adenine dinucleotide phosphate - reduced → Glycolate + Nicotinamide adenine dinucleotide phosphate in the cytosol. Glycolate dehydrogenase (NADP) (EC 1.1.1.79), encoded by WP_006339375.1.

Glutathione metabolism
- 2 Reduced glutathione + Hydrogen peroxide → Oxidized glutathione + 2 H2O in the cytosol. Glutathione peridoxase (EC 1.11.1.9), encoded by WP_006330588.1.
- ATP + 2 H2O + 5-Oxoproline → ADP + L-Glutamate + H+ + Phosphate in the cytosol. 5-Oxoproline amidohydrolase (ATP-hydrolysing) (ir) (EC 3.5.2.9), encoded by WP_006331127.1 or WP_006333698.1.

Tyrosine metabolism
- 2-Hydroxyhepta-2-4-dienedioate ⇌ 2-Oxohept-3-ene-1,7-dioate in the cytosol. 2-hydroxyhepta-2,4-diene-1,7-dioate isomerase, encoded by WP_006336040.1 or WP_006338177.1.
- H2O + 2-Oxohept-3-ene-1,7-dioate → 2,4-Dihydroxyhept-2-enedioate in the cytosol. 2-oxo-hept-3-ene-1,7-dioate hydratase (EC 4.2.1.-), encoded by WP_006334604.1.

Terpenoid backbone biosynthesis
- Hydroxymethylglutaryl CoA → Acetoacetate + Acetyl-CoA in the cytosol. Hydroxymethylglutaryl-CoA lyase (EC 4.1.3.4), encoded by WP_006334112.1 or WP_006334789.1 or WP_006339090.1.

Channel-type facilitator
- Potassium [cytosol] + H+ [extracellular space] → H+ [cytosol] + Potassium [extracellular space]. Potassium transport out via proton antiport, encoded by WP_006329456.1 or WP_006329457.1 or WP_006329459.1 or WP_006329465.1.
- Nitrite [cytosol] → Nitrite [extracellular space]. Nitrite transport, extracellular, encoded by WP_006330105.1 or WP_006337569.1.

Inositol phosphate metabolism
- D-Glucose 6-phosphate → 1D-myo-Inositol 1-phosphate in the cytosol. Myo Inositol 1 phosphate synthase (EC 5.5.1.4), encoded by WP_006330003.1.

1 2 Propanediol Catabolism
- Coenzyme A + Nicotinamide adenine dinucleotide + Propanal ⇌ H+ + Nicotinamide adenine dinucleotide - reduced + Propanoyl-CoA in the cytosol. Methylmalonate-semialdehyde dehydrogenase (propanol) (EC 1.2.1.87), encoded by WP_006330836.1.

Inositol Metabolism
- Coenzyme A + Malonate semialdehyde + Nicotinamide adenine dinucleotide → Acetyl-CoA + CO2 + Nicotinamide adenine dinucleotide - reduced in the cytosol. Methylmalonate-semialdehyde dehydrogenase (malonic semialdehyde) (EC 1.2.1.27), encoded by WP_006330836.1 or WP_006337736.1.

Sugar Metabolism
- Maltoheptaose → Maltooligosyltrehalose in the cytosol. MOTS, encoded by WP_006332281.1.
- H2O + Maltooligosyltrehalose → Maltopentaose + Trehalose in the cytosol. MOTH, encoded by WP_006332291.1.

NAD Metabolism
- ATP + Deamino-NAD+ + L-Glutamine + H2O → AMP + L-Glutamate + H+ + Nicotinamide adenine dinucleotide + Diphosphate in the cytosol. Nicotinate-mononucleotide adenylyltransferase (EC 6.3.5.1), encoded by WP_006337547.1.
- H2O + NMN → Phosphate + N Ribosylnicotinamide C11H15N2O5 in the cytosol. Nicotinamide ribonucleotide phosphohydrolase (EC 3.1.3.5), no gene assigned.

Nicotinate and nicotinamide metabolism
- H+ + Nicotinate + 5-Phospho-alpha-D-ribose 1-diphosphate → Nicotinate D-ribonucleotide + Diphosphate in the cytosol. NAPRTase (EC 2.4.2.11), encoded by WP_006332824.1.

Purine metabolism
- ATP + IDP → ADP + ITP in the cytosol. Nucleoside diphosphate kinase  ATPIDP (EC 2.7.4.6), encoded by WP_040529913.1.

Other
- H+ + Ammonia ⇌ Ammonium in the cytosol. Ammomnium proton dissociation, spontaneous (no gene).

Biomass and maintenance functions
- ATP + H2O → ADP + H+ + Phosphate in the cytosol. Nucleoside-triphosphatase (ATP) (EC 3.6.4.9), encoded by WP_006329452.1 or WP_006330299.1 or WP_006333786.1.
- ATP + H2O → ADP + H+ + Phosphate in the cytosol. ATP maintenance requirement (EC 3.6.1.15, 3.6.1.3, 3.6.1.5), spontaneous (no gene).

Nitrite metabolism
- Nitrate + Reduced thioredoxin → H2O + Nitrite + Oxidized thioredoxin in the cytosol. NTRARz, encoded by WP_006329521.1.

TCA cycle
- ATP + Bicarbonate + Pyruvate → ADP + H+ + Oxaloacetate + Phosphate in the cytosol. Pyruvate carboxylase (EC 6.4.1.1), encoded by WP_006329686.1 or WP_006330070.1 or WP_006338091.1 or WP_051999090.1.
- Nicotinamide adenine dinucleotide + Dihydrolipoamide → H+ + Nicotinamide adenine dinucleotide - reduced + Lipoamide in the cytosol. Pyruvate dehydrogenase (dihydrolipoamide dehydrogenase) reversible (EC 1.8.1.4), encoded by WP_040530183.1.

Gluconeogenesis
- H+ + Pyruvate + Lipoamide → CO2 + S-Acetyldihydrolipoamide in the cytosol. Pyruvate dehydrogenase (lipoamide) (EC 1.2.4.1), encoded by WP_006331989.1 or WP_040530183.1.
- Coenzyme A + S-Acetyldihydrolipoamide ⇌ Acetyl-CoA + Dihydrolipoamide in the cytosol. Pyruvate dehydrogenase (dihydrolipoamide) reversible (EC 2.3.1.12), no gene assigned.

Phenylalanine metabolism
- H2 + O2 + Phenylacetyl-CoA → 1,2-Dihydroxy-1,2-dihydrophenylacetyl-CoA in the cytosol. Phenylacetyl-CoA oxygenase/reductase, encoded by WP_006336554.1 and WP_006336567.1 and WP_006336569.1 and WP_006336570.1 and WP_006336572.1.

Respiration
- ATP + Diphosphate → ADP + Inorganic triphosphate in the cytosol. Polyphosphate kinase, encoded by WP_006333419.1 or WP_085948729.1.
- ATP + Phosphate → ADP + Diphosphate in the cytosol. Polyphosphate kinase, encoded by WP_006333419.1.

CoA Biosynthesis
- D-4'-Phosphopantothenate + ATP + L-Cysteine → N-((R)-4-Phosphopantothenoyl)-L-cysteine + AMP + H+ + Diphosphate in the cytosol. 4'-Phosphopantothenate:L-cysteine ligase (EC 6.3.2.5), encoded by WP_006333027.1.

Vitamin B6 metabolism
- O2 + Pyridoxine → Hydrogen peroxide + Pyridoxal in the cytosol. Pyridoxine oxidase (EC 1.4.3.5), encoded by WP_006332175.1 or WP_051998762.1.

Pyridoxine Metabolism
- 2 Hydrogen peroxide + Pyridoxamine → 2 H2O + Ammonium + 0.5 O2 + Pyridoxal in the cytosol. Pyridoxal oxidase (EC 1.4.3.5), encoded by WP_051998762.1.

Alternate Carbon source
- H2O + Raffinose → D-Fructose + Melibiose in the periplasm. Raffinose hydrolase (EC 3.2.1.26), no gene assigned.

Nucleotides
- ATP + H+ + Sulfate → Adenosine 5'-phosphosulfate + Diphosphate in the cytosol. Sulfate adenylyltransferase (EC 2.7.7.4), encoded by WP_006331948.1 and WP_006331950.1.

Secondary transporters
- H+ [extracellular space] + D-Sorbitol [extracellular space] → H+ [cytosol] + D-Sorbitol [cytosol]. D sorbitol transport in via proton symport, no gene assigned.

Cofactor Metabolism
- Isochorismate + Succinic semialdehyde → 2-Succinyl-6-hydroxy-2,4-cyclohexadiene-1-carboxylate + Pyruvate in the cytosol. SHCHCS, encoded by WP_006331022.1.
- Fe2+ + Sirohydrochlorin 2 → 2 H+ + Siroheme in the cytosol. SHCHF2, encoded by WP_006330491.1.

Oxidoreduction of electron transfer metabolites
- H+ + Nicotinamide adenine dinucleotide phosphate - reduced + Succinyl-CoA ⇌ Coenzyme A + Nicotinamide adenine dinucleotide phosphate + Succinic semialdehyde in the cytosol. Succinyl-coA reductase (NADPH) (EC 1.2.1.76), encoded by WP_006332026.1.

Cofactor and Prosthetic Group Metabolism
- Hydrogen peroxide + Reduced thioredoxin → 2 H2O + Oxidized thioredoxin in the cytosol. Hydrogen peroxide reductase (thioredoxin) (EC 1.11.1.16), encoded by WP_006330588.1 or (WP_006329341.1 and WP_006337297.1) or (WP_006329341.1 and WP_006337464.1).

Aminosugar metabolism
- H2O + UDP-N-acetyl-D-glucosamine → N-Acetyl-D-mannosamine + H+ + UDP in the cytosol. UDP-N-acetyl-D-glucosamine 2-epimerase (Hydrolysis) (EC 5.1.3.7), encoded by WP_006336609.1.

UREA CYCLE
- 2 H+ + H2O + Urea → CO2 + 2 Ammonium in the cytosol. Urease (EC 3.5.1.5), encoded by WP_006333325.1 and WP_006333327.1 and WP_006333329.1.

Nucleotides and nucleic acids
- 2 H2O + O2 + Urate → Allantoin + CO2 + Hydrogen peroxide in the cytosol. Uricase (EC 1.7.3.3), encoded by WP_006329690.1 or (WP_006329690.1 and WP_006332444.1 and WP_006334315.1 and WP_040529692.1).